Organism: Aminivibrio pyruvatiphilus. Proteins placed by automatic annotation (unreviewed entries).

Sub-pathway: chorismate from D-erythrose 4-phosphate and phosphoenolpyruvate
Step 3 of 7: 3-dehydroquinate dehydratase (EC 4.2.1.10). Genes: aroD (C8D99_11321, A0A4R8M386)
  3-dehydroquinate = 3-dehydroshikimate + H2O [RHEA:21096]
Step 4 of 7: shikimate dehydrogenase (NADP(+)) (EC 1.1.1.25). Genes: aroE (C8D99_12631, A0A4R8M3J2)
  shikimate + NADP(+) = 3-dehydroshikimate + NADPH + H(+) [RHEA:17737]
Step 5 of 7: shikimate kinase (EC 2.7.1.71). Genes: aroK (C8D99_103130, A0A4R8MB76)
  shikimate + ATP = 3-phosphoshikimate + ADP + H(+) [RHEA:13121]
Step 6 of 7: 3-phosphoshikimate 1-carboxyvinyltransferase (EC 2.5.1.19). Genes: aroA (C8D99_103128, A0A4R8MD27)
  3-phosphoshikimate + phosphoenolpyruvate = 5-O-(1-carboxyvinyl)-3-phosphoshikimate + phosphate [RHEA:21256]
Step 7 of 7: chorismate synthase (EC 4.2.3.5). Genes: aroC (C8D99_103129, A0A4R8MB27)
  5-O-(1-carboxyvinyl)-3-phosphoshikimate = chorismate + phosphate [RHEA:21020]

Pathway: chorismate biosynthesis (metabolic intermediate biosynthesis) in Aminivibrio pyruvatiphilus.
